TRNA-queuosine biosynthesis in Klebsiella pneumoniae subsp. ozaenae

Class: tRNA modification. Proteins placed by automatic annotation (unreviewed entries).

Member: epoxyqueuosine reductase (EC 1.17.99.6). Genes: queH (NCTC5050_00076, A0A377YXF3), queG (NCTC5050_03704, A0A378B1G0)
  epoxyqueuosine(34) in tRNA + AH2 = queuosine(34) in tRNA + A + H2O [RHEA:32159]
